Organism: Sphingosinicella microcystinivorans B-9, genome GCF_003967095.1 (Alphaproteobacteria); 11 of 16 orthologous groups of one pathway present.

- RsmA, 16S rRNA A1518 and A1519 N6-dimethyltransferase RsmA/KsgA/DIM1 (COG0030; EC 2.1.1.182): SmB9_RS15485 (WP_243445437.1, 283 aa)
- RsmB, 16S rRNA C967 or C1407 C5-methylase, RsmB/RsmF family (COG0144; EC 2.1.1.176): SmB9_RS06995 (WP_121047336.1, 421 aa), SmB9_RS15495 (WP_121052890.1, 388 aa)
- RsmD, 16S rRNA G966 N2-methylase RsmD (COG0742; EC 2.1.1.171): SmB9_RS14820 (WP_121053116.1, 180 aa)
- RsmE, 16S rRNA U1498 N3-methylase RsmE (COG1385; EC 2.1.1.193): SmB9_RS02895 (WP_121051289.1, 249 aa)
- RsmG, 16S rRNA G527 N7-methylase RsmG (COG0357; EC 2.1.1.170): SmB9_RS03990 (WP_121053395.1, 218 aa)
- RmsH, 16S rRNA C1402 N4-methylase RsmH (COG0275; EC 2.1.1.199): SmB9_RS17655 (WP_121052005.1, 314 aa)
- RsmI, 16S rRNA C1402 (ribose-2'-O) methylase RsmI (COG0313; EC 2.1.1.198): SmB9_RS07665 (WP_121047458.1, 287 aa)
- RimM, 16S rRNA maturation factor RimM (COG0806): SmB9_RS06245 (WP_121047198.1, 157 aa)
- RsuA, 16S rRNA U516 or 23S rRNA U2605 pseudouridylate synthase RsuA (COG1187; EC 5.4.99.19): SmB9_RS19575 (WP_243446576.1, 236 aa)
- YbeY, 16S rRNA maturation RNase YbeY (COG0319): SmB9_RS03270 (WP_121051418.1, 168 aa)
- RlmE, 16S rRNA U1369 methylase RlmE/FtsJ (COG0293): SmB9_RS13960 (WP_121049173.1, 247 aa)
Not found in this genome: RsmC (COG2813), IMP4 (COG2136), Nop10 (COG2260), Tsr3 (COG2042), GAR1 (COG3277)

Pathway or system: 16S rRNA modification.
